Glyoxylate and dicarboxylate metabolism - Desulfitobacterium elongatum NIT-TF6
KEGG pathway delo00630
Organism: Desulfitobacterium elongatum NIT-TF6
Derived from the reference map by orthology, which does not show that the pathway is active here.
Only part of this genome's gene assignments is listed here.
Class: Metabolism > Carbohydrate metabolism

## Reactions
Glycine => Ammonia. Glycine + Tetrahydrofolate + NAD+ <=> 5,10-Methylenetetrahydrofolate + Ammonia + CO2 + NADH + H+ (R01221, EC 1.4.1.27). Catalysed by glycine cleavage system T protein (aminomethyltransferase): gcvT (DESULF6_10950).
Acetate => Acetyl-CoA. ATP + Acetate + CoA <=> AMP + Diphosphate + Acetyl-CoA (R00235, EC 6.2.1.1). Catalysed by acetyl-CoA synthetase: acs (DESULF6_41700).
